Chorismate biosynthesis in Phaeomoniella chlamydospora

Class: Metabolic intermediate biosynthesis. Proteins placed by automatic annotation (unreviewed entries).

Sub-pathway: chorismate from D-erythrose 4-phosphate and phosphoenolpyruvate
Step 1 of 7: 3-deoxy-7-phosphoheptulonate synthase (EC 2.5.1.54). Genes: UCRPC4_g04501 (A0A0G2G712)
  D-erythrose 4-phosphate + phosphoenolpyruvate + H2O = 7-phospho-2-dehydro-3-deoxy-D-arabino-heptonate + phosphate [RHEA:14717]
Step 6 of 7: 3-phosphoshikimate 1-carboxyvinyltransferase (EC 2.5.1.19); 3-dehydroquinate synthase (EC 4.2.3.4); 3-dehydroquinate dehydratase (EC 4.2.1.10); shikimate dehydrogenase (NADP(+)) (EC 1.1.1.25); shikimate kinase (EC 2.7.1.71). Genes: UCRPC4_g05024 (A0A0G2E5T3)
  3-phosphoshikimate + phosphoenolpyruvate = 5-O-(1-carboxyvinyl)-3-phosphoshikimate + phosphate [RHEA:21256]
  7-phospho-2-dehydro-3-deoxy-D-arabino-heptonate = 3-dehydroquinate + phosphate [RHEA:21968]
  3-dehydroquinate = 3-dehydroshikimate + H2O [RHEA:21096]
  shikimate + NADP(+) = 3-dehydroshikimate + NADPH + H(+) [RHEA:17737]
  shikimate + ATP = 3-phosphoshikimate + ADP + H(+) [RHEA:13121]
Step 7 of 7: chorismate synthase (EC 4.2.3.5). Genes: UCRPC4_g05409 (A0A0G2E603)
  5-O-(1-carboxyvinyl)-3-phosphoshikimate = chorismate + phosphate [RHEA:21020]
